Carbohydrate-active enzymes of one genome, by CAZy family (locus or protein name [GenBank protein]).
Glycoside Hydrolases (GH) in 44 proteins; GlycosylTransferases (GT) in 43 proteins; Polysaccharide Lyases (PL) in 3 proteins; Carbohydrate Esterases (CE) in 8 proteins; Auxiliary Activitys (AA) in 1 proteins; Carbohydrate-Binding Modules (CBM) in 20 proteins

GH1
  CHN56_02376 (GmuD) [ASS62837.1]
  CHN56_00212 (BglA) [ASS60757.1]
  CHN56_00949 (LacG) [ASS61493.1]
  CHN56_01809 (BglC) (fragment) [ASS62318.1]
GH3
  CHN56_01951 (NagZ) [ASS62455.1]
GH4
  CHN56_02390 (LicH) [ASS62851.1]
  CHN56_03350 (MelA) [ASS63784.1]
  CHN56_01358 (GlvA) [ASS61881.1]
GH5+CBM3
  CHN56_00337 (EglS) [ASS60881.1]
GH11
  CHN56_02579 (XynA) [ASS63040.1]
GH13
  CHN56_01395 (TreA) [ASS61918.1]
  CHN56_00589 [ASS61133.1]
  CHN56_03130 (MalL) [ASS63589.1]
  CHN56_01858 (YcdG) [ASS62367.1]
GH13+CBM26
  CHN56_01838 (AmyE) [ASS62347.1]
GH16
  CHN56_02345 (BglS) [ASS62806.1]
GH23
  CHN56_00022 (MepM) [ASS60567.1]
  CHN56_00263 [ASS60808.1]
  CHN56_01026 (SlT) [ASS61569.1]
GH26
  CHN56_02373 (GmuG) [ASS62834.1]
GH30
  CHN56_00213 [ASS60758.1]
  CHN56_00334 (XynC) [ASS60878.1]
GH32
  CHN56_02200 (LevB) [ASS62665.1]
  CHN56_02776 (SacA) [ASS63237.1]
  CHN56_02435 (ScrB) [ASS62896.1]
GH43
  CHN56_03484 (AbnA) [ASS63918.1]
  CHN56_02319 (Abn2) [ASS62780.1]
GH43+CBM6
  CHN56_00333 (XynD) [ASS60877.1]
GH43+CBM91
  CHN56_00406 (XynB) [ASS60950.1]
GH46
  CHN56_02986 (CsN) [ASS63445.1]
GH51
  CHN56_03514 (Abf2) [ASS63948.1]
  CHN56_03493 (AbfA) [ASS63927.1]
GH53
  CHN56_00955 (GanB) [ASS61499.1]
GH68
  CHN56_02201 (SacB) [ASS62666.1]
GH73
  CHN56_03912 (Lytg_2) [ASS64343.1]
  CHN56_02667 (LytD) [ASS63128.1]
  CHN56_03259 (Lytg_1) [ASS63717.1]
GH113
  CHN56_00020 [ASS60565.1]
GH126
  CHN56_01723 [ASS62232.1]
GH171
  CHN56_01952 [ASS62456.1]
GHnc
  CHN56_03237 [ASS63695.1]
  CHN56_00018 [ASS60563.1]
GT1
  CHN56_00232 (OleD) [ASS60777.1]
  CHN56_00937 (Tylcv_1) [ASS61481.1]
  CHN56_01590 (Tylcv_2) [ASS62106.1]
GT2
  CHN56_01441 (HyaD) [ASS61964.1]
  CHN56_01327 (CsbB) [ASS61850.1]
  CHN56_01720 (IcaA) [ASS62229.1]
  CHN56_02802 (EpsJ) [ASS63262.1]
  CHN56_02671 (Tuag_1) [ASS63132.1]
  CHN56_04222 (Spsa_2) [ASS64653.1]
  CHN56_00871 [ASS61415.1]
  CHN56_02441 [ASS62902.1]
  CHN56_00843 (Suns_1) [ASS61387.1]
  CHN56_03214 (Epsh_3) [ASS63672.1]
  CHN56_01434 (Suns_2) [ASS61957.1]
  CHN56_02661 (WbbL) [ASS63122.1]
  CHN56_02800 (Epsh_2) [ASS63260.1]
  CHN56_01912 (Epsh_1) [ASS62421.1]
  CHN56_02797 (EpsE) [ASS63257.1]
  CHN56_02447 (Spsa_1) [ASS62908.1]
  CHN56_02687 (Tuag_2) [ASS63148.1]
GT4
  CHN56_02212 (MshA) [ASS62677.1]
  CHN56_04123 (Bsha_2) [ASS64554.1]
  CHN56_02796 (EpsD) [ASS63256.1]
  CHN56_02688 (TuaH) [ASS63149.1]
  CHN56_02215 (Bsha_1) [ASS62680.1]
  CHN56_02798 (Epsf_1) [ASS63258.1]
  CHN56_02683 (TuaC) [ASS63144.1]
GT8
  CHN56_02399 (GspA) [ASS62860.1]
GT26
  CHN56_02669 (TagA) [ASS63130.1]
GT28
  CHN56_04179 (UgtP) [ASS64610.1]
  CHN56_00629 (Murg_1) [ASS61173.1]
GT51
  CHN56_01154 (PbpF) [ASS61697.1]
  CHN56_02496 (PbpG) [ASS62957.1]
  CHN56_03106 (PbpD) [ASS63565.1]
  CHN56_04137 (PonA) [ASS64568.1]
GT119
  CHN56_02428 (RodA) [ASS62889.1]
  CHN56_00630 (Ftsw_1) [ASS61174.1]
  CHN56_02588 (Ftsw_3) [ASS63049.1]
  CHN56_00667 (Ftsw_2) [ASS61211.1]
GT122
  CHN56_02799 (EpsG) [ASS63259.1]
GTnc
  CHN56_01442 [ASS61965.1]
  CHN56_01440 [ASS61963.1]
  CHN56_02453 (Murg_2) [ASS62914.1]
PL1
  CHN56_01424 (PeL) [ASS61947.1]
  CHN56_02333 (PelB) [ASS62794.1]
PL9
  CHN56_02718 [ASS63179.1]
CE4
  CHN56_01200 (Pgda_1) [ASS61743.1]
  CHN56_01373 (Pdaa_2) [ASS61896.1]
  CHN56_01975 (Pgda_2) [ASS62468.1]
  CHN56_00483 (Pdaa_1) [ASS61027.1]
  CHN56_03678 (PdaC) [ASS64110.1]
CE7
  CHN56_01823 (CaH) [ASS62332.1]
CE9
  CHN56_02738 (NagA) [ASS63199.1]
CE14
  CHN56_04122 (Bshb1_3) [ASS64553.1]
AA10
  CHN56_00392 (GbpA) [ASS60936.1]
CBM50
  CHN56_00892 [ASS61436.1]
  CHN56_03582 (SafA) [ASS64014.1]
  CHN56_00879 (Xlya_1) [ASS61423.1]
  CHN56_01714 (Xlya_2) (fragment) [ASS62223.1]
  CHN56_00919 (Cwla_2) [ASS61463.1]
  CHN56_03554 (SpoviD) [ASS63986.1]
  CHN56_03919 (Cwla_4) [ASS64350.1]
  CHN56_04068 (EbpS) [ASS64499.1]
  CHN56_00754 (Ykud_1) [ASS61298.1]
  CHN56_03245 (Cwla_3) [ASS63703.1]
CBM50+CBM50
  CHN56_00257 (Yoch_2) [ASS60802.1]
  CHN56_01221 (LytE) [ASS61764.1]
CBM50+CBM50+CBM50+CBM50
  CHN56_00233 (CwlS) [ASS60778.1]
CBM50+CBM50+CBM50+CBM50+CBM50
  CHN56_01226 (LytF) [ASS61769.1]
CBM50+CBM50+GH18
  CHN56_02138 (YaaH) [ASS62609.1]
  CHN56_00833 (YdhD) [ASS61377.1]

Name of this entry: Bacillus velezensis SCDB 291.